# Polyamine metabolism

Organism: Solanum lycopersicum
Source: MapMan bin assignment (MapMan store resource 539)

Polyamine metabolism > putrescine biosynthesis (7):
- adc1 (arginine decarboxylase)
- CPA (beta-alanine synthase)
- LOC101255673 (ornithine decarboxylase-like)
- LOC101265415 (ornithine decarboxylase-like)
- LOC101267493 (agmatine deiminase)
- ODC (ornithine decarboxylase)
- Solyc01g110440

Polyamine metabolism > spermidine biosynthesis (10):
- LOC101260400 (S-adenosylmethionine decarboxylase 2)
- LOC101247938 (thermospermine synthase ACAULIS5-like)
- SAMDC (S-adenosylmethionine decarboxylase)
- spe4 (spe4 protein)
- LOC101262142 (S-adenosylmethionine decarboxylase proenzyme-like)
- Solyc01g080380
- LOC101265343 (S-adenosylmethionine decarboxylase proenzyme 4-like)
- LOC101255533 (thermospermine synthase ACAULIS5-like)
- LOC101263807 (spermidine synthase 1)
- SPM1 (SPM1 protein)

Polyamine metabolism > cadaverine biosynthesis (7):
- Solyc07g032590
- Solyc07g016020
- Solyc07g016050
- Solyc07g016040
- Solyc07g016080
- Solyc07g016030
- Solyc07g015980

Polyamine metabolism > polyamine conjugation (13):
- LOC101266542 (tyramine N-feruloyltransferase 4/11-like)
- LOC101248691 (spermidine hydroxycinnamoyl transferase)
- THT1-4 (N-hydroxycinnamoyl-CoA:tyramine N-hydroxycinnamoyl transferase)
- THT1-3 (N-hydroxycinnamoyl-CoA:tyramine N-hydroxycinnamoyl transferase THT1-3)
- LOC101252574 (GCN5-related N-acetyltransferase 8)
- Solyc12g096840
- THT7-8 (N-hydroxycinnamoyl-CoA:tyramine N-hydroxycinnamoyl transferase THT7-8)
- LOC101258115 (GCN5-related N-acetyltransferase 8)
- LOC101266849 (tyramine N-feruloyltransferase 4/11-like)
- LOC101249387 (tyramine N-feruloyltransferase 4/11)
- LOC101266245 (tyramine N-feruloyltransferase 4/11)
- THT7-1 (N-hydroxycinnamoyl-CoA:tyramine N-hydroxycinnamoyl transferase THT7-1)
- Solyc08g068280

Polyamine metabolism > polyamine degradation (13):
cuAO LOC101244015 LOC101249640 LOC101252005 LOC101253022 LOC101253862 LOC101258232 LOC101264170 LOC138338196 Solyc09g075930 Solyc09g090490 Solyc12g006370 Solyc12g008850

Identifier: 8
Child terms with annotated genes: Polyamine metabolism > putrescine biosynthesis (7); Polyamine metabolism > spermidine biosynthesis (10); Polyamine metabolism > cadaverine biosynthesis (7); Polyamine metabolism > polyamine conjugation (13); Polyamine metabolism > polyamine degradation (13)
